Organism: Shimia isoporae. Proteins placed by automatic annotation (unreviewed entries).

Sub-pathway: L-homocysteine from O-succinyl-L-homoserine
Step 1 of 1. Genes: metZ (BXY66_0655, A0A4R1NJZ5)
  O-succinyl-L-homoserine + hydrogen sulfide = L-homocysteine + succinate [RHEA:27826]

Sub-pathway: L-homoserine from L-aspartate
Step 1 of 3: aspartate kinase (EC 2.7.2.4). Genes: BXY66_2063 (A0A4R1NP47)
  L-aspartate + ATP = 4-phospho-L-aspartate + ADP [RHEA:23776]
Step 2 of 3: aspartate-semialdehyde dehydrogenase (EC 1.2.1.11). Genes: asd (BXY66_0019, A0A4R1NRW6)
  L-aspartate 4-semialdehyde + phosphate + NADP(+) = 4-phospho-L-aspartate + NADPH + H(+) [RHEA:24284]

Sub-pathway: O-acetyl-L-homoserine from L-homoserine
Step 1 of 1: homoserine O-acetyltransferase (EC 2.3.1.31). Genes: metAA (BXY66_1344, A0A4R1NNC6)
  L-homoserine + acetyl-CoA = O-acetyl-L-homoserine + CoA [RHEA:13701]

Not placed at a step:
Other members. Genes: BXY66_4047 (A0A4R1N219)

Pathway: L-methionine biosynthesis via de novo pathway (amino-acid biosynthesis) in Shimia isoporae.
